Organism: Oleiphilus messinensis ME102, genome GCF_002162375.1 (Gammaproteobacteria); 21 of 24 orthologous groups of one pathway present.

- CysG, Uroporphyrinogen-III C-methyltransferase (COG0007; EC 2.1.1.107): OLMES_RS16105 (WP_087462209.1, 457 aa)
  uroporphyrinogen III + 2 S-adenosyl-L-methionine = precorrin-2 + 2 S-adenosyl-L-homocysteine + H(+)
- CobF, Precorrin-2 methylase (COG2243; EC 2.1.1.130): OLMES_RS13590 (WP_087461767.1, 245 aa)
  precorrin-2 + S-adenosyl-L-methionine = precorrin-3A + S-adenosyl-L-homocysteine + H(+)
- CobJ, Precorrin-3B methylase (COG1010; EC 2.1.1.131): OLMES_RS13600 (WP_087461769.1, 260 aa)
  precorrin-3B + S-adenosyl-L-methionine = precorrin-4 + S-adenosyl-L-homocysteine + 3 H(+)
- CobM, Precorrin-4 methylase (COG2875; EC 2.1.1.133;EC 2.1.1.271): OLMES_RS13605 (WP_087461770.1, 262 aa)
  precorrin-4 + S-adenosyl-L-methionine = precorrin-5 + S-adenosyl-L-homocysteine; Co-precorrin-4 + S-adenosyl-L-methionine = Co-precorrin-5A + S-adenosyl-L-homocysteine + H(+)
- CobK, Precorrin-6x reductase (COG2099; EC 1.3.1.54): OLMES_RS13570 (WP_087461763.1, 372 aa)
  precorrin-6B + NADP(+) = precorrin-6A + NADPH + 2 H(+)
- CobL, Precorrin-6B methylase 1 (COG2241; EC 2.1.1.132): OLMES_RS13585 (WP_198343331.1, 437 aa)
  precorrin-6B + 2 S-adenosyl-L-methionine = precorrin-8X + 2 S-adenosyl-L-homocysteine + CO2 + 3 H(+)
- CobL, Precorrin-6B methylase 2 (COG2242; EC 2.1.1.132): OLMES_RS13585 (WP_198343331.1, 437 aa)
  precorrin-6B + 2 S-adenosyl-L-methionine = precorrin-8X + 2 S-adenosyl-L-homocysteine + CO2 + 3 H(+)
- CobH, Precorrin-8X methylmutase CbiC/CobH (COG2082; EC 5.4.99.61): OLMES_RS13580 (WP_087461765.1, 214 aa)
  precorrin-8X + 3 H(+) = hydrogenobyrinate
- CobB, Cobyrinic acid a,c-diamide synthase (COG1797; EC 6.3.5.9;EC6.3.5.11): OLMES_RS13555 (WP_087461760.1, 484 aa), OLMES_RS13560 (WP_087461761.1, 457 aa)
  hydrogenobyrinate + 2 L-glutamine + 2 ATP + 2 H2O = hydrogenobyrinate a,c-diamide + 2 L-glutamate + 2 ADP + 2 phosphate + 2 H(+); cob(II)yrinate + 2 L-glutamine + 2 ATP + 2 H2O = cob(II)yrinate a,c diamide + 2 L-glutamate + 2 ADP + 2 phosphate + 2 H(+)
- CobN, Cobalamin biosynthesis protein CobN, Mg-chelatase (COG1429; EC 6.6.1.2): OLMES_RS13630 (WP_087461775.1, 1286 aa)
  hydrogenobyrinate a,c-diamide + Co(2+) + ATP + H2O = cob(II)yrinate a,c diamide + ADP + phosphate + 5 H(+)
- CobT2, Cobalamin biosynthesis cobaltochelatase CobT subunit (COG4547; EC 6.6.1.2): OLMES_RS05720 (WP_087460378.1, 612 aa)
  hydrogenobyrinate a,c-diamide + Co(2+) + ATP + H2O = cob(II)yrinate a,c diamide + ADP + phosphate + 5 H(+)
- BtuR, ATP:corrinoid adenosyltransferase (COG2109; EC 2.5.1.17): OLMES_RS13550 (WP_087461759.1, 200 aa)
  (1) 2 cob(II)alamin + reduced [electron-transfer flavoprotein] + 2 ATP = 2 adenosylcob(III)alamin + 2 triphosphate + oxidized [electron-transfer flavoprotein] + 3 H(+). (2) 2 cob(II)yrinate a,c diamide + reduced [electron-transfer flavoprotein] + 2 ATP = 2 adenosylcob(III)yrinate a,c-diamide + 2 triphosphate + oxidized [electron-transfer flavoprotein] + 3 H(+)
- PduO, Cob(II)alamin adenosyltransferase (COG2096; EC 2.5.1.17): OLMES_RS17760 (WP_087462493.1, 183 aa)
  (1) 2 cob(II)alamin + reduced [electron-transfer flavoprotein] + 2 ATP = 2 adenosylcob(III)alamin + 2 triphosphate + oxidized [electron-transfer flavoprotein] + 3 H(+). (2) 2 cob(II)yrinate a,c diamide + reduced [electron-transfer flavoprotein] + 2 ATP = 2 adenosylcob(III)yrinate a,c-diamide + 2 triphosphate + oxidized [electron-transfer flavoprotein] + 3 H(+)
- CobQ, Cobyric acid synthase (COG1492; EC 6.3.5.10): OLMES_RS13635 (WP_087461776.1, 523 aa)
  adenosylcob(III)yrinate a,c-diamide + 4 L-glutamine + 4 ATP + 4 H2O = adenosylcob(III)yrate + 4 L-glutamate + 4 ADP + 4 phosphate + 4 H(+)
- CbiB, Cobalamin biosynthesis protein CobD/CbiB (COG1270; EC 6.3.1.10): OLMES_RS13530 (WP_087461755.1, 342 aa)
  (1) (R)-1-aminopropan-2-yl phosphate + adenosylcob(III)yrate + ATP = adenosylcob(III)inamide phosphate + ADP + phosphate + H(+). (2) (R)-1-aminopropan-2-ol + adenosylcob(III)yrate + ATP = adenosylcob(III)inamide + ADP + phosphate + H(+)
- CobU, Adenosyl cobinamide kinase/adenosyl cobinamide phosphate guanylyltransferase (COG2087; EC 2.7.7.62;EC 2.7.1.156): OLMES_RS12750 (WP_087461603.1, 192 aa)
  adenosylcob(III)inamide phosphate + GTP + H(+) = adenosylcob(III)inamide-GDP + diphosphate; (1) adenosylcob(III)inamide + GTP = adenosylcob(III)inamide phosphate + GDP + H(+). (2) adenosylcob(III)inamide + ATP = adenosylcob(III)inamide phosphate + ADP + H(+)
- CobS, Cobalamin synthase CobS (adenosylcobinamide-GDP ribazoletransferase) (COG0368; EC 2.7.8.26): OLMES_RS13505 (WP_087461750.1, 272 aa)
  (1) alpha-ribazole + adenosylcob(III)inamide-GDP = adenosylcob(III)alamin + GMP + H(+). (2) alpha-ribazole 5'-phosphate + adenosylcob(III)inamide-GDP = adenosylcob(III)alamin 5'-phosphate + GMP + H(+)
- SirB, Sirohydrochlorin ferrochelatase (COG2138; EC 4.99.1.3): OLMES_RS12315 (WP_157678284.1, 136 aa), OLMES_RS13575 (WP_087461764.1, 318 aa)
  (1) Co-sirohydrochlorin + 2 H(+) = sirohydrochlorin + Co(2+). (2) Co-precorrin-2 + 3 H(+) = precorrin-2 + Co(2+)
- CbiG, Cobalt-precorrin 5A hydrolase (COG2073; EC 3.7.1.12): OLMES_RS13595 (WP_087461768.1, 305 aa)
  Co-precorrin-5A + H2O = Co-precorrin-5B + acetaldehyde + H(+)
- CbiD, Cobalt-precorrin-5B methyltransferase (COG1903; EC 2.1.1.195): OLMES_RS13565 (WP_087461762.1, 382 aa)
  Co-precorrin-5B + S-adenosyl-L-methionine = Co-precorrin-6A + S-adenosyl-L-homocysteine
- CobT, NaMN:DMB phosphoribosyltransferase (COG2038; EC 2.4.2.21): OLMES_RS13515 (WP_087461752.1, 358 aa)
  5,6-dimethylbenzimidazole + nicotinate beta-D-ribonucleotide = alpha-ribazole 5'-phosphate + nicotinate + H(+)
Not found in this genome: CobY (COG2266), CbiK (COG4822), CbiZ (COG1865)

Pathway or system: Cobalamine/B12 biosynthesis.
